MapMan bin: Amino acid metabolism > biosynthesis > pyruvate family > pyruvate-derived amino acids > leucine > 3-isopropylmalate dehydrogenase
Species: Oryza sativa ssp. indica
Database: MapMan bin assignment (PLAZA 5.0)
Identifier: 4.1.3.2.5.3
Parent bin: Amino acid metabolism > biosynthesis > pyruvate family > pyruvate-derived amino acids > leucine

Genes assigned to this bin (1):
- OsR498G0306699300.01
